Organism: Blautia hansenii DSM 20583, genome GCF_002222595.2 (Clostridia); 2 of 18 orthologous groups of one pathway present.

- VirB4, Type IV secretion system ATPase VirB4 (COG3451): CGC63_RS01340 (WP_004842212.1, 1060 aa), CGC63_RS09885 (WP_003020346.1, 756 aa)
- VirD4, Type IV secretion/DNA transfer system ATPase VirD4/TraG/TraD (COG3505): CGC63_RS01400 (WP_004223624.1, 668 aa), CGC63_RS10085 (WP_003020231.1, 611 aa)
Not found in this genome: VirB1 (COG6031), VirB2 (COG3838), VirB3 (COG3702), VirB5 (COG6032), VirB6 (COG3704), VirB7 (COG6033), VirB8 (COG3736), VirB9 (COG3504), VirB10 (COG2948), VirB11 (COG0630), VirD2 (COG3843), VirJ (COG3946), TraF (COG4959), TrbD (COG5268), TrbF (COG3701), TrbL (COG3846)

Pathway or system: Type IV secretion system.
